A KEGG organism pathway
Organism: Thiomicrospira sp. S5 (Prokaryotes > Bacteria > other Gammaproteobacteria > Thiomicrospira)
Projected from a reference pathway through KEGG orthologs, so not all of it need apply to this organism.

## Genes
AYJ59_07460: transcription-repair coupling factor [K03723; EC 5.6.2.4]
AYJ59_11565: ABC-ATPase UvrA [K03701]
AYJ59_04530: excinuclease ABC subunit
uvrC (AYJ59_07540): excinuclease ABC subunit [K03703]

This pathway is Nucleotide excision repair - Thiomicrospira sp. S5.
KEGG pathway thio03420
Class: Genetic Information Processing > Replication and repair

Nucleotide excision repair (NER) is a mechanism to recognize and repair bulky DNA damage caused by compounds, environmental carcinogens, and exposure to UV-light. In humans hereditary defects in the NER pathway are linked to at least three diseases: xeroderma pigmentosum (XP), Cockayne syndrome (CS), and trichothiodystrophy (TTD). The repair of damaged DNA involves at least 30 polypeptides within two different sub-pathways of NER known as transcription-coupled repair (TCR-NER) and global genome repair (GGR-NER). TCR refers to the expedited repair of lesions located in the actively transcribed strand of genes by RNA polymerase II (RNAP II). In GGR-NER the first step of damage recognition involves XPC-hHR23B complex together with XPE complex (in prokaryotes, uvrAB complex). The following steps of GGR-NER and TCR-NER are similar.
